Organism: Deinococcus ficus. Proteins placed by automatic annotation (unreviewed entries).

Other members. Genes: lspA (DFI_12215, A0A221SYC4)

Pathway: lipoprotein biosynthesis (signal peptide cleavage) (protein modification) in Deinococcus ficus.
